Carbohydrate-active enzymes of one genome, by CAZy family (locus or protein name [GenBank protein]).
Glycoside Hydrolases (GH) in 33 proteins; GlycosylTransferases (GT) in 29 proteins; Carbohydrate Esterases (CE) in 3 proteins; Carbohydrate-Binding Modules (CBM) in 13 proteins

GH1 (3): D7D50_01570 [AYF93406.1]; D7D50_01335 (LacG) [AYF93362.1]; D7D50_04970 [AYF93982.1]
GH2+CBM71+CBM71 (1): D7D50_03695 [AYF93754.1]
GH3 (1): D7D50_08945 [AYF94700.1]
GH8 (1): D7D50_02060 [AYF93492.1]
GH13 (5): D7D50_08950 (GtfA) [AYF94957.1]; D7D50_05025 [AYF93990.1]; D7D50_06740 [AYF94304.1]; D7D50_08915 [AYF94695.1]; D7D50_04670 [AYF93930.1]
GH20 (1): D7D50_02140 [AYF93507.1]
GH20+GH20 (1): D7D50_01435 [AYF93380.1]
GH23 (1): D7D50_07900 [AYF94517.1]
GH25 (1): D7D50_06375 [AYF94236.1]
GH29 (1): D7D50_03700 [AYF93755.1]
GH31 (1): D7D50_08920 [AYF94696.1]
GH32 (1): D7D50_05200 [AYF94023.1]
GH35 (1): D7D50_02815 [AYF93617.1]
GH36 (1): D7D50_08970 [AYF94704.1]
GH38 (1): D7D50_02150 [AYF93509.1]
GH73 (1): D7D50_07720 [AYF94483.1]
GH77 (1): D7D50_03405 (MalQ) [AYF93703.1]
GH92 (1): D7D50_02165 [AYF93511.1]
GH95 (1): D7D50_05790 [AYF94131.1]
GH125 (1): D7D50_02160 [AYF93510.1]
GT1 (1): D7D50_08295 [AYF94584.1]
GT2 (10): D7D50_03585 [AYF93736.1]; D7D50_08305 [AYF94586.1]; D7D50_06945 [AYF94343.1]; D7D50_06910 [AYF94336.1]; D7D50_03580 [AYF93735.1]; D7D50_02065 [AYF93493.1]; D7D50_05130 [AYF94009.1]; D7D50_06885 [AYF94331.1]; D7D50_06930 [AYF94340.1]; D7D50_03905 [AYF93791.1]
GT4 (6): D7D50_06175 [AYF94202.1]; D7D50_03575 [AYF93734.1]; D7D50_03995 (GtfA) [AYF93806.1]; D7D50_06925 [AYF94339.1]; D7D50_03570 [AYF93733.1]; D7D50_06180 [AYF94203.1]
GT5 (1): D7D50_09425 (GlgA) [AYF94787.1]
GT8 (1): D7D50_04000 (GtfB) [AYF93807.1]
GT28 (1): D7D50_00165 [AYF93164.1]
GT35 (1): D7D50_03410 (GlgP) [AYF93704.1]
GT51 (3): D7D50_00595 [AYF93230.1]; D7D50_03645 [AYF93746.1]; D7D50_02095 [AYF93498.1]
GT113 (1): D7D50_03615 [AYF93741.1]
GT119 (2): D7D50_06380 [AYF94237.1]; D7D50_06475 [AYF94255.1]
GT125 (1): D7D50_03590 [AYF94922.1]
GTnc (1): D7D50_06900 [AYF94334.1]
CE4 (1): D7D50_09025 [AYF94715.1]
CE7 (1): D7D50_07970 [AYF94528.1]
CE9 (1): D7D50_00705 (NagA) [AYF93251.1]
CBM32+GH85 (1): D7D50_04155 [AYF94926.1]
CBM34+GH13 (1): D7D50_07260 [AYF94400.1]
CBM41+CBM41+CBM48+GH13 (1): D7D50_05320 [AYF94045.1]
CBM41+CBM48+GH13 (1): D7D50_07110 (PulA) [AYF94372.1]
CBM48+GH13 (1): D7D50_09440 (GlgB) [AYF94790.1]
CBM50 (2): D7D50_03260 [AYF93674.1]; D7D50_02620 [AYF93580.1]
CBM50+GHnc (1): D7D50_03240 [AYF93670.1]
CBM68+CBM48+GH13 (1): D7D50_03375 (PulA) [AYF93697.1]

This is Streptococcus koreensis JS71.